Organism: Paenibacillus terrae. Proteins placed by automatic annotation (unreviewed entries).

Sub-pathway: D-fructose 6-phosphate from N-acetylneuraminate
Step 3 of 5: N-acylglucosamine-6-phosphate 2-epimerase (EC 5.1.3.9). Genes: nanE (QD47_12845, A0A0D7X1L8)
  an N-acyl-D-glucosamine 6-phosphate = an N-acyl-D-mannosamine 6-phosphate [RHEA:23932]
Step 5 of 5: glucosamine-6-phosphate deaminase (EC 3.5.99.6). Genes: nagB (QD47_08500, A0A0D7X3Q7)
  alpha-D-glucosamine 6-phosphate + H2O = beta-D-fructose 6-phosphate + NH4(+) [RHEA:12172]

Pathway: N-acetylneuraminate degradation (amino-sugar metabolism) in Paenibacillus terrae.
